Myo-inositol degradation into D-glucuronate in Labrus bergylta

Class: Polyol metabolism. Proteins placed by automatic annotation (unreviewed entries).

Sub-pathway: D-glucuronate from myo-inositol
Step 1 of 1: inositol oxygenase (EC 1.13.99.1). Genes: ENSLBEG00000008313.1 (A0A3Q3EU68), ENSLBEG00000019396.1 (A0A3Q3FYV6)
  myo-inositol + O2 = D-glucuronate + H2O + H(+) [RHEA:23696]
